D-ribose degradation in Penicillium nalgiovense

Class: Carbohydrate metabolism. Proteins placed by automatic annotation (unreviewed entries).

Sub-pathway: D-ribose 5-phosphate from beta-D-ribopyranose
Step 2 of 2: ribokinase (EC 2.7.1.15). Genes: PENNAL_c0037G04105 (A0A1V6Y4G9), PENNAL_c0010G04256 (A0A1V6YUG3)
  D-ribose + ATP = D-ribose 5-phosphate + ADP + H(+) [RHEA:13697]
